Organism: Eucalyptus grandis
Source: MapMan bin assignment (PLAZA 5.0)

Genes assigned to this bin (1):
- LOC104421682 (general transcription factor IIH subunit 2)

MapMan bin: DNA damage response > nucleotide excision repair (NER) > multi-functional TFIIh complex > core module > subunit SSL1
Identifier: 14.6.3.2.2
Parent bin: DNA damage response > nucleotide excision repair (NER) > multi-functional TFIIh complex > core module
